Serotonin biosynthesis in Anopheles darlingi

Class: Aromatic compound metabolism. Proteins placed by automatic annotation (unreviewed entries).

Sub-pathway: serotonin from L-tryptophan
Step 1 of 2: tryptophan 5-monooxygenase (EC 1.14.16.4). Genes: ADAC003966 (W5JIU7)
  (6R)-L-erythro-5,6,7,8-tetrahydrobiopterin + L-tryptophan + O2 = 5-hydroxy-L-tryptophan + (4aS,6R)-4a-hydroxy-L-erythro-5,6,7,8-tetrahydrobiopterin [RHEA:16709]
